N-Glycan biosynthesis - Apium graveolens (celery)
KEGG pathway agrv00510
Organism: Apium graveolens (celery) (Eukaryotes > Plants > Eudicots > Parsley family)
The steps and any description are KEGG's general ones. This genome's genes are matched to them by orthology.
Only part of this genome's gene assignments is listed here.
Class: Metabolism > Glycan biosynthesis and metabolism

N-glycan precursor biosynthesis (module M00055, complete in this genome):
1. Dolichyl phosphate => N-Acetyl-D-glucosaminyldiphosphodolichol. Reaction R05969.
2. N-Acetyl-D-glucosaminyldiphosphodolichol => N,N'-Chitobiosyldiphosphodolichol. UDP-N-acetyl-D-glucosamine + N-Acetyl-D-glucosaminyldiphosphodolichol <=> UDP + N,N'-Chitobiosyldiphosphodolichol (R05970, EC 2.4.1.141). Catalysed by beta-1,4-N-acetylglucosaminyltransferase: 141668708.
3. N,N'-Chitobiosyldiphosphodolichol => (GlcNAc)2 (Man)1 (PP-Dol)1. GDP-D-mannose + N,N'-Chitobiosyldiphosphodolichol <=> GDP + G00003 (R05972, EC 2.4.1.142). Catalysed by beta-1,4-mannosyltransferase: 141659276, 141713388.
4. (GlcNAc)2 (Man)1 (PP-Dol)1 => (GlcNAc)2 (Man)2 (PP-Dol)1. GDP-D-mannose + G00003 <=> GDP + G00004 (R05973, EC 2.4.1.132). Catalysed by alpha-1,3/alpha-1,6-mannosyltransferase: 141674120, 141711670.
5. (GlcNAc)2 (Man)2 (PP-Dol)1 => (GlcNAc)2 (Man)3 (PP-Dol)1. GDP-D-mannose + G00004 <=> GDP + G00005 (R06238, EC 2.4.1.257). Catalysed by alpha-1,3/alpha-1,6-mannosyltransferase: 141674120, 141711670.
6. (GlcNAc)2 (Man)3 (PP-Dol)1 => (GlcNAc)2 (Man)4 (PP-Dol)1. Reaction R06127.
7. (GlcNAc)2 (Man)4 (PP-Dol)1 => (GlcNAc)2 (Man)5 (PP-Dol)1. Reaction R06128.
8. (GlcNAc)2 (Man)5 (PP-Dol)1 => (GlcNAc)2 (Man)6 (PP-Dol)1. Dolichyl phosphate D-mannose + G00006 <=> Dolichyl phosphate + G10595 (R06258, EC 2.4.1.258). Catalysed by alpha-1,3-mannosyltransferase: 141683874.
9. (GlcNAc)2 (Man)6 (PP-Dol)1 => (GlcNAc)2 (Man)7 (PP-Dol)1. Dolichyl phosphate D-mannose + G10595 <=> Dolichyl phosphate + G10596 (R06259, EC 2.4.1.259). Catalysed by alpha-1,2-mannosyltransferase: 141711655.
10. (GlcNAc)2 (Man)7 (PP-Dol)1 => (GlcNAc)2 (Man)8 (PP-Dol)1. Reaction R06260.
11. (GlcNAc)2 (Man)8 (PP-Dol)1 => (GlcNAc)2 (Man)9 (PP-Dol)1. Dolichyl phosphate D-mannose + G10597 <=> Dolichyl phosphate + G00007 (R06261, EC 2.4.1.261). Catalysed by alpha-1,2-mannosyltransferase: 141711655.
12. From the substrate of step 1: Dolichyl phosphate => Dolichyl beta-D-glucosyl phosphate. UDP-glucose + Dolichyl phosphate <=> UDP + Dolichyl beta-D-glucosyl phosphate (R01005, EC 2.4.1.117). Catalysed by dolichyl-phosphate beta-glucosyltransferase: 141689217.
13. Dolichyl beta-D-glucosyl phosphate + (GlcNAc)2 (Man)9 (PP-Dol)1 => (Glc)1 (GlcNAc)2 (Man)9 (PP-Dol)1. Dolichyl D-glucosyl phosphate + G00007 <=> Dolichyl phosphate + G10598 (R06262, EC 2.4.1.267). Catalysed by alpha-1,3-glucosyltransferase: 141723484.
14. (Glc)1 (GlcNAc)2 (Man)9 (PP-Dol)1 => (Glc)2 (GlcNAc)2 (Man)9 (PP-Dol)1. Dolichyl D-glucosyl phosphate + G10598 <=> Dolichyl phosphate + G10599 (R06263, EC 2.4.1.265). Catalysed by alpha-1,3-glucosyltransferase: 141724250.
15. (Glc)2 (GlcNAc)2 (Man)9 (PP-Dol)1 => (Glc)3 (GlcNAc)2 (Man)9 (PP-Dol)1. Dolichyl D-glucosyl phosphate + G10599 <=> Dolichyl phosphate + G00008 (R06264, EC 2.4.1.256). Catalysed by alpha-1,2-glucosyltransferase: 141713670.

N-glycan precursor trimming (module M00073, partly present):
1. (Glc)3 (GlcNAc)2 (Man)9 (Asn)1 => (Glc)2 (GlcNAc)2 (Man)9 (Asn)1. H2O + G00009 <=> beta-D-Glucose + G00171 (R05979, EC 3.2.1.106). Catalysed by mannosyl-oligosaccharide glucosidase: 141677517.
2. (Glc)2 (GlcNAc)2 (Man)9 (Asn)1 => (Glc)1 (GlcNAc)2 (Man)9 (Asn)1. H2O + G00171 <=> D-Glucose + G00010 (R05980, EC 3.2.1.207). Catalysed by mannosyl-oligosaccharide alpha-1,3-glucosidase: 141698309.
3. (Glc)1 (GlcNAc)2 (Man)9 (Asn)1 => (GlcNAc)2 (Man)9 (Asn)1. H2O + G00010 <=> D-Glucose + G00011 (R05981, EC 3.2.1.207). Catalysed by mannosyl-oligosaccharide alpha-1,3-glucosidase: 141698309.
4. (GlcNAc)2 (Man)9 (Asn)1 => (GlcNAc)2 (Man)8 (Asn)1. H2O + G00011 <=> D-Mannose + G10694 (R06722, EC 3.2.1.209). Catalysed by endoplasmic reticulum Man9GlcNAc2 1,2-alpha-mannosidase: 141666453.
5. (GlcNAc)2 (Man)8 (Asn)1 => (GlcNAc)2 (Man)5 (Asn)1. Reaction R12479.

Further reactions:
  (GlcNAc)3 (Man)5 (Asn)1 => (GlcNAc)3 (Man)3 (Asn)1. G00013 + 2 H2O <=> G00014 + 2 alpha-D-Mannose (R05984, EC 3.2.1.114). Catalysed by alpha-mannosidase II: 141718094.
  (GlcNAc)3 (Man)3 (Asn)1 => (GlcNAc)4 (Man)3 (Asn)1. UDP-N-acetyl-D-glucosamine + G00014 <=> UDP + G00015 (R05985, EC 2.4.1.143). Catalysed by alpha-1,6-mannosyl-glycoprotein beta-1,2-N-acetylglucosaminyltransferase: 141706615.
  (GlcNAc)4 (Man)3 (Asn)1 => (GlcNAc)5 (Man)3 (Asn)1. UDP-N-acetyl-D-glucosamine + G00015 <=> UDP + G00019 (R05986, EC 2.4.1.144). Catalysed by beta-1,4-mannosyl-glycoprotein beta-1,4-N-acetylglucosaminyltransferase: 141667264, 141690122.
  (Glc)3 (GlcNAc)2 (Man)9 (PP-Dol)1 + Protein asparagine => Dolichyl diphosphate + (Glc)3 (GlcNAc)2 (Man)9 (Asn)1. Protein asparagine + G00008 <=> Dolichyl diphosphate + G00009 (R05976, EC 2.4.99.18). Catalysed by dolichyl-diphosphooligosaccharide---protein glycosyltransferase: 141712007; dolichyl-diphosphooligosaccharide---protein glycosyltransferase subunit 2 (ribophorin II): 141683334; dolichyl-diphosphooligosaccharide---protein glycosyltransferase subunit DDOST/WBP1: 141717858; dolichyl-diphosphooligosaccharide---protein glycosyltransferase subunit MAGT1/TUSC3: 141677899; transmembrane protein 258: 141676820; dolichyl-diphosphooligosaccharide--protein glycosyltransferase subunit KCP2: 141703209.
  Dolichol => Dolichyl phosphate. CTP + Dolichol <=> CDP + Dolichyl phosphate (R01018, EC 2.7.1.108). Catalysed by dolichol kinase: 141696939.
  GDP-mannose + Dolichyl phosphate => Dolichyl phosphate D-mannose. GDP-mannose + Dolichyl phosphate <=> GDP + Dolichyl phosphate D-mannose (R01009, EC 2.4.1.83). Catalysed by dolichol phosphate-mannose biosynthesis regulatory protein: 141672384; dolichol-phosphate mannosyltransferase subunit 3: 141670451.
  (GlcNAc)2 (Man)5 (Asn)1 => (GlcNAc)3 (Man)5 (Asn)1. UDP-N-acetyl-D-glucosamine + G00012 <=> UDP + G00013 (R05983, EC 2.4.1.101). Catalysed by alpha-1,3-mannosyl-glycoprotein beta-1,2-N-acetylglucosaminyltransferase: 141723639.
  Dolichyl diphosphate => Dolichyl phosphate. Dolichyl diphosphate + H2O <=> Dolichyl phosphate + Orthophosphate (R01004, EC 3.6.1.43). Catalysed by dolichyldiphosphatase: 141700205.
  Polyprenol => Dolichol. Dolichol + NADP+ <=> Polyprenol + NADPH + H+ (R12299, EC 1.3.1.94). Catalysed by 3-oxo-5-alpha-steroid 4-dehydrogenase 3 / polyprenol reductase: 141660973.
  ditrans,polycis-Polyprenal => Dolichal. Dolichal + NADP+ <=> ditrans,polycis-Polyprenal + NADPH + H+ (R13444, EC 1.3.1.94). Catalysed by 3-oxo-5-alpha-steroid 4-dehydrogenase 3 / polyprenol reductase: 141660973.

Modules complete in this genome:
  N-glycan precursor biosynthesis (M00055)
  N-glycosylation by oligosaccharyltransferase (M00072)
